A KEGG organism pathway
Organism: Caldalkalibacillus thermarum (Prokaryotes > Bacteria > Bacilli > Caldalkalibacillus)
Projected from a reference pathway through KEGG orthologs, so not all of it need apply to this organism.
Only part of this genome's gene assignments is listed here.

Reaction sequence 1
1. L-Serine <=> O-Acetyl-L-serine. L-Serine + Acetyl-CoA <=> O-Acetyl-L-serine + CoA (R00586, EC 2.3.1.30). Catalysed by serine O-acetyltransferase: cysE (HUR95_03090).
2. O-Acetyl-L-serine + Hydrogen sulfide => L-Cysteine. O-Acetyl-L-serine + Hydrogen sulfide <=> L-Cysteine + Acetate (R00897, EC 2.5.1.47). Catalysed by cysteine synthase: cysK (HUR95_02895), cysK (HUR95_08895).

Reaction sequence 2 (genes listed for only part of it)
1. L-Aspartate => 4-Phospho-L-aspartate. ATP + L-Aspartate <=> ADP + 4-Phospho-L-aspartate (R00480, EC 2.7.2.4). Catalysed by aspartate kinase: HUR95_06080, dapG (HUR95_11580), HUR95_15400.
2. 4-Phospho-L-aspartate => L-Aspartate 4-semialdehyde. L-Aspartate 4-semialdehyde + Orthophosphate + NADP+ <=> 4-Phospho-L-aspartate + NADPH + H+ (R02291, EC 1.2.1.11). Catalysed by aspartate-semialdehyde dehydrogenase: HUR95_11585.
3. L-Aspartate 4-semialdehyde <=> L-Homoserine. L-Homoserine + NAD+ <=> L-Aspartate 4-semialdehyde + NADH + H+ (R01773, EC 1.1.1.3). Catalysed by homoserine dehydrogenase: HUR95_04005, HUR95_14420. Alternatively: L-Homoserine + NADP+ <=> L-Aspartate 4-semialdehyde + NADPH + H+ (R01775, EC 1.1.1.3). Catalysed by homoserine dehydrogenase: HUR95_04005, HUR95_14420.
4. L-Homoserine <=> O-Succinyl-L-homoserine. Succinyl-CoA + L-Homoserine <=> CoA + O-Succinyl-L-homoserine (R01777, EC 2.3.1.46). Catalysed by homoserine O-succinyltransferase/O-acetyltransferase: metA (HUR95_03925).
5. O-Succinyl-L-homoserine => L-Cystathionine. O-Succinyl-L-homoserine + L-Cysteine <=> L-Cystathionine + Succinate (R03260, EC 2.5.1.48). Catalysed by cystathionine gamma-synthase: HUR95_00300.
6. From the product of step 3: L-Homoserine => O-Phospho-L-homoserine. ATP + L-Homoserine <=> ADP + O-Phospho-L-homoserine (R01771, EC 2.7.1.39). Catalysed by homoserine kinase: thrB (HUR95_03995).
7. O-Phospho-L-homoserine => L-Cystathionine. Reaction R13363.
8. L-Cystathionine => L-Homocysteine. L-Cystathionine + H2O <=> L-Homocysteine + Ammonia + Pyruvate (R01286, EC 4.4.1.13). Catalysed by cysteine-S-conjugate beta-lyase: metC (HUR95_00305).
9. L-Homocysteine => L-Methionine. Reaction R00946 or R04405.

Reaction sequence 3 (genes listed for only part of it)
1. L-Methionine => S-Adenosyl-L-methionine. Orthophosphate + Diphosphate + S-Adenosyl-L-methionine <=> ATP + L-Methionine + H2O (R00177, EC 2.5.1.6). Catalysed by S-adenosylmethionine synthetase: metK (HUR95_00895).
2. S-Adenosyl-L-methionine => S-Adenosylmethioninamine. S-Adenosyl-L-methionine + H+ <=> S-Adenosylmethioninamine + CO2 (R00178, EC 4.1.1.50). Catalysed by S-adenosylmethionine decarboxylase: speD (HUR95_14010).
3. S-Adenosylmethioninamine => 5'-Methylthioadenosine. S-Adenosylmethioninamine + Putrescine <=> 5'-Methylthioadenosine + Spermidine (R01920, EC 2.5.1.16). Catalysed by spermidine synthase: speE (HUR95_01995), speE (HUR95_04250).
4. 5'-Methylthioadenosine => 5-Methylthio-D-ribose. 5'-Methylthioadenosine + H2O <=> Adenine + 5-Methylthio-D-ribose (R01401, EC 3.2.2.9). Catalysed by adenosylhomocysteine nucleosidase: HUR95_07510.
5. 5-Methylthio-D-ribose => S-Methyl-5-thio-D-ribose 1-phosphate. ATP + 5-Methylthio-D-ribose <=> ADP + S-Methyl-5-thio-D-ribose 1-phosphate (R04143, EC 2.7.1.100). Catalysed by 5-methylthioribose kinase: mtnK (HUR95_02385).
- Alternative to steps 4-5: 5'-Methylthioadenosine => S-Methyl-5-thio-D-ribose 1-phosphate. 5'-Methylthioadenosine + Orthophosphate <=> Adenine + S-Methyl-5-thio-D-ribose 1-phosphate (R01402, EC 2.4.2.28). Catalysed by purine-nucleoside/S-methyl-5'-thioadenosine phosphorylase / adenosine deaminase: pgeF (HUR95_12380).
6. S-Methyl-5-thio-D-ribose 1-phosphate => S-Methyl-5-thio-D-ribulose 1-phosphate. Reaction R04420.
7. S-Methyl-5-thio-D-ribulose 1-phosphate => 2,3-Diketo-5-methylthiopentyl-1-phosphate. Reaction R07392.
8. 2,3-Diketo-5-methylthiopentyl-1-phosphate => 2-Hydroxy-3-keto-5-methylthiopentenyl-1-phosphate. Reaction R07393.
9. 2-Hydroxy-3-keto-5-methylthiopentenyl-1-phosphate => 1,2-Dihydroxy-5-(methylthio)pent-1-en-3-one. Reaction R07394.
10. 1,2-Dihydroxy-5-(methylthio)pent-1-en-3-one => 4-Methylthio-2-oxobutanoic acid. Reaction R07364.
11. 4-Methylthio-2-oxobutanoic acid <=> L-Methionine. L-Glutamine + 4-Methylthio-2-oxobutanoic acid <=> 2-Oxoglutaramate + L-Methionine (R12507, EC 2.6.1.117). Catalysed by L-glutamine---4-(methylsulfanyl)-2-oxobutanoate aminotransferase: HUR95_14520.

Reaction sequence 4 (genes listed for only part of it)
1. L-Methionine => S-Adenosyl-L-methionine. Reaction R00177 (metK), as in step 1 of reaction sequence 3.
2. S-Adenosyl-L-methionine => S-Adenosyl-L-homocysteine. Reaction R10404.
3. S-Adenosyl-L-homocysteine => S-Ribosyl-L-homocysteine. S-Adenosyl-L-homocysteine + H2O <=> S-Ribosyl-L-homocysteine + Adenine (R00194, EC 3.2.2.9). Catalysed by adenosylhomocysteine nucleosidase: HUR95_07510.
4. S-Ribosyl-L-homocysteine => L-Homocysteine. Reaction R01291.
5. L-Homocysteine => L-Cystathionine. O-Acetyl-L-serine + L-Homocysteine <=> L-Cystathionine + Acetate (R10305, EC 2.5.1.134). Catalysed by cystathionine beta-synthase (O-acetyl-L-serine): cysK (HUR95_16175).
6. L-Cystathionine <=> L-Cysteine. L-Cystathionine + H2O <=> L-Cysteine + Ammonia + 2-Oxobutanoate (R01001, EC 4.4.1.1). Catalysed by cystathionine gamma-lyase / homocysteine desulfhydrase: HUR95_16170.

Reaction sequence 5 (genes listed for only part of it)
1. L-Methionine => S-Adenosyl-L-methionine. Reaction R00177 (metK), as in step 1 of reaction sequence 3.
2. S-Adenosyl-L-methionine => S-Adenosyl-L-homocysteine. S-Adenosyl-L-methionine + DNA cytosine <=> S-Adenosyl-L-homocysteine + 5-Methylcytosine in DNA (R04858, EC 2.1.1.37). Catalysed by DNA (cytosine-5)-methyltransferase 1: dcm (HUR95_00780), HUR95_15930.
3. S-Adenosyl-L-homocysteine => L-Homocysteine. S-Adenosyl-L-homocysteine + H2O <=> Adenosine + L-Homocysteine (R00192, EC 3.13.2.1). Catalysed by adenosylhomocysteinase: HUR95_12505.
4. L-Serine + L-Homocysteine => L-Cystathionine. Reaction R01290.

Further reactions
- Methanethiol => L-Methionine. O-Acetyl-L-homoserine + Methanethiol <=> L-Methionine + Acetate (R00651, EC 2.5.1.49). Catalysed by O-acetylhomoserine (thiol)-lyase: HUR95_15090.
- 5'-Methylthioadenosine => 5'-S-Methyl-5'-thioinosine. 5'-Methylthioadenosine + H2O <=> 5'-S-Methyl-5'-thioinosine + Ammonia (R09660, EC 3.5.4.31). Catalysed by 5-methylthioadenosine/S-adenosylhomocysteine deaminase: HUR95_10150.
- S-Inosyl-L-homocysteine => S-Adenosyl-L-homocysteine. S-Adenosyl-L-homocysteine + H2O <=> S-Inosyl-L-homocysteine + Ammonia (R00193, EC 3.5.4.28). Catalysed by 5-methylthioadenosine/S-adenosylhomocysteine deaminase: HUR95_10150.
- L-Homoserine => O-Acetyl-L-homoserine. Acetyl-CoA + L-Homoserine <=> CoA + O-Acetyl-L-homoserine (R01776, EC 2.3.1.31). Catalysed by homoserine O-succinyltransferase/O-acetyltransferase: metA.
- O-Acetyl-L-homoserine => L-Homocysteine. O-Acetyl-L-homoserine + Hydrogen sulfide <=> L-Homocysteine + Acetate (R01287, EC 2.5.1.49). Catalysed by O-acetylhomoserine (thiol)-lyase: HUR95_15090.
- O-Acetyl-L-homoserine => L-Homocysteine. O-Acetyl-L-homoserine + Thiosulfate + Thioredoxin + H+ <=> L-Homocysteine + Sulfite + Thioredoxin disulfide + Acetate (R02026). Catalysed by cystathionine gamma-synthase: HUR95_00300; O-acetylhomoserine (thiol)-lyase: HUR95_15090.
- O-Acetyl-L-homoserine => L-Cystathionine. O-Acetyl-L-homoserine + L-Cysteine <=> L-Cystathionine + Acetate (R03217, EC 2.5.1.48). Catalysed by cystathionine gamma-synthase: HUR95_00300.
- O-Succinyl-L-homoserine => 2-Oxobutanoate. O-Succinyl-L-homoserine + H2O <=> 2-Oxobutanoate + Succinate + Ammonia (R00999, EC 2.5.1.48). Catalysed by cystathionine gamma-synthase: HUR95_00300.
- 2-Oxobutanoate <=> (S)-2-Aminobutanoate. (S)-2-Aminobutanoate + 2-Oxoglutarate <=> 2-Oxobutanoate + L-Glutamate (R10991, EC 2.6.1.42). Catalysed by branched-chain amino acid aminotransferase: ilvE (HUR95_06945).
- O-Succinyl-L-homoserine => L-Homocysteine. O-Succinyl-L-homoserine + Hydrogen sulfide <=> L-Homocysteine + Succinate (R01288, EC 2.5.1.48). Catalysed by cystathionine gamma-synthase: HUR95_00300.
- L-Cysteine <=> Pyruvate. L-Cysteine + H2O <=> Hydrogen sulfide + Pyruvate + Ammonia (R00782, EC 4.4.1.1, 4.4.1.13). Catalysed by cysteine-S-conjugate beta-lyase: metC; cystathionine gamma-lyase / homocysteine desulfhydrase: HUR95_16170.
- 3-Sulfino-L-alanine => 3-Sulfinylpyruvate. 3-Sulfino-L-alanine + 2-Oxoglutarate <=> 3-Sulfinylpyruvate + L-Glutamate (R02619, EC 2.6.1.1). Catalysed by aspartate aminotransferase: HUR95_10180.
- Mercaptopyruvate => Pyruvate. Mercaptopyruvate + Thioredoxin <=> Hydrogen sulfide + Pyruvate + Thioredoxin disulfide (R03105, EC 2.8.1.2). Catalysed by thiosulfate/3-mercaptopyruvate sulfurtransferase: HUR95_09805.
- L-Cysteine <=> Mercaptopyruvate. L-Cysteine + 2-Oxoglutarate <=> Mercaptopyruvate + Glutamate (R00896, EC 2.6.1.1). Catalysed by aspartate aminotransferase: HUR95_10180.
- L-Cysteate <=> 3-Sulfopyruvate. L-Cysteate + 2-Oxoglutarate <=> 3-Sulfopyruvate + L-Glutamate (R02433, EC 2.6.1.1). Catalysed by aspartate aminotransferase: HUR95_10180.
- D-Cysteine => Pyruvate. D-Cysteine + H2O <=> Hydrogen sulfide + Ammonia + Pyruvate (R01874, EC 4.4.1.15). Catalysed by D-cysteine desulfhydrase: HUR95_01955.
- L-Cystine => Thiocysteine. L-Cystine + H2O <=> Pyruvate + Ammonia + Thiocysteine (R02408, EC 4.4.1.1, 4.4.1.13). Catalysed by cysteine-S-conjugate beta-lyase: metC; cystathionine gamma-lyase / homocysteine desulfhydrase: HUR95_16170.
- L-Serine => Dehydroalanine. L-Serine <=> Dehydroalanine + H2O (R00590, EC 4.3.1.17). Catalysed by L-serine dehydratase: sdaAB (HUR95_10520), sdaAA (HUR95_10525).
- 3-Phosphonooxypyruvate <=> 3-Phospho-D-glycerate. 3-Phospho-D-glycerate + NAD+ <=> 3-Phosphonooxypyruvate + NADH + H+ (R01513, EC 1.1.1.95). Catalysed by D-3-phosphoglycerate dehydrogenase / 2-oxoglutarate reductase: serA (HUR95_09315).
- O-Phospho-L-serine => L-Cysteine. O-Phospho-L-serine + Hydrogen sulfide <=> L-Cysteine + Orthophosphate (R07274, EC 2.5.1.47). Catalysed by cysteine synthase: cysK.
- (2R)-3-Sulfolactate <=> 3-Sulfopyruvate. (2R)-3-Sulfolactate + NAD+ <=> 3-Sulfopyruvate + NADH + H+ (R07136, EC 1.1.1.37). Catalysed by malate dehydrogenase: mdh (HUR95_06820).

The pathway described above: Cysteine and methionine metabolism - Caldalkalibacillus thermarum
KEGG pathway cthu00270
Class: Metabolism > Amino acid metabolism

Modules complete in this genome
- Cysteine biosynthesis, serine => cysteine (M00021)
